Glycerophospholipid metabolism - Bacillus weihaiensis
KEGG pathway bwh00564
Organism: Bacillus weihaiensis (Prokaryotes > Bacteria > Bacilli > Bacillus)
Derived from the reference map by orthology, which does not show that the pathway is active here.
Class: Metabolism > Lipid metabolism

[Phosphatidylcholine (PC) biosynthesis, PE => PC (module M00091, complete in this genome)]
1. Phosphatidylethanolamine => Phosphatidyl-N-methylethanolamine. S-Adenosyl-L-methionine + Phosphatidylethanolamine <=> S-Adenosyl-L-homocysteine + Phosphatidyl-N-methylethanolamine (R02056, EC 2.1.1.17). Catalysed by phosphatidylethanolamine/phosphatidyl-N-methylethanolamine N-methyltransferase: A9C19_11850.
2. Phosphatidyl-N-methylethanolamine => Phosphatidyl-N-dimethylethanolamine. S-Adenosyl-L-methionine + Phosphatidyl-N-methylethanolamine <=> S-Adenosyl-L-homocysteine + Phosphatidyl-N-dimethylethanolamine (R03424, EC 2.1.1.71). Catalysed by phosphatidylethanolamine/phosphatidyl-N-methylethanolamine N-methyltransferase: A9C19_11850.
3. Phosphatidyl-N-dimethylethanolamine => Phosphatidylcholine. S-Adenosyl-L-methionine + Phosphatidyl-N-dimethylethanolamine <=> S-Adenosyl-L-homocysteine + Phosphatidylcholine (R01320, EC 2.1.1.71). Catalysed by phosphatidylethanolamine/phosphatidyl-N-methylethanolamine N-methyltransferase: A9C19_11850.

[Further reactions]
- Phosphatidate => CDP-diacylglycerol. CTP + Phosphatidate <=> Diphosphate + CDP-diacylglycerol (R01799, EC 2.7.7.41). Catalysed by phosphatidate cytidylyltransferase: A9C19_15740, A9C19_10940.
- 1,2-Diacyl-sn-glycerol => Phosphatidate. ATP + 1,2-Diacyl-sn-glycerol <=> ADP + Phosphatidate (R02240, EC 2.7.1.107). Catalysed by diacylglycerol kinase (ATP): A9C19_17935.
- sn-Glycero-3-phosphocholine => sn-Glycerol 3-phosphate + Choline. sn-Glycero-3-phosphocholine + H2O <=> Choline + sn-Glycerol 3-phosphate (R01030, EC 3.1.4.46). Catalysed by glycerophosphoryl diester phosphodiesterase: A9C19_17440, A9C19_08480.
- sn-Glycerol 3-phosphate <=> Glycerone phosphate. sn-Glycerol 3-phosphate + NAD+ <=> Glycerone phosphate + NADH + H+ (R00842, EC 1.1.1.94). Catalysed by glycerol-3-phosphate dehydrogenase (NAD(P)+): A9C19_07425.
- 1-Acyl-sn-glycerol 3-phosphate => Phosphatidate. Phosphatidate + CoA <=> 1-Acyl-sn-glycerol 3-phosphate + Acyl-CoA (R02241, EC 2.3.1.51). Catalysed by 1-acyl-sn-glycerol-3-phosphate acyltransferase: A9C19_08015, A9C19_07385.
- sn-Glycerol 1-phosphate => Heptaprenylglyceryl phosphate. sn-Glycerol 1-phosphate + all-trans-Heptaprenyl diphosphate <=> Heptaprenylglyceryl phosphate + Diphosphate (R12699, EC 2.5.1.-). Catalysed by heptaprenylglyceryl phosphate synthase: A9C19_18050.
- Heptaprenylglycerol => Diacetylheptaprenylglycerol. Heptaprenylglycerol + 2 Acetyl-CoA <=> Diacetylheptaprenylglycerol + 2 CoA (R12701, EC 2.3.1.-). Catalysed by heptaprenylglycerol acetyltransferase: A9C19_02105.
- sn-Glycerol 3-phosphate <=> Glycerone phosphate. sn-Glycerol 3-phosphate + NADP+ <=> Glycerone phosphate + NADPH + H+ (R00844, EC 1.1.1.94). Catalysed by glycerol-3-phosphate dehydrogenase (NAD(P)+): A9C19_07425.
- sn-Glycerol 3-phosphate <=> Glycerone phosphate. sn-Glycerol 3-phosphate + FAD <=> Glycerone phosphate + FADH2 (R00848, EC 1.1.5.3). Catalysed by glycerol-3-phosphate dehydrogenase: A9C19_02490.
- sn-Glycerol 3-phosphate => 1-Acyl-sn-glycerol 3-phosphate. Acyl phosphate + sn-Glycerol 3-phosphate <=> 1-Acyl-sn-glycerol 3-phosphate + Orthophosphate (R12241, EC 2.3.1.275). Catalysed by acyl phosphate:glycerol-3-phosphate acyltransferase: A9C19_10235.
- sn-Glycero-3-phosphoethanolamine => Ethanolamine + sn-Glycerol 3-phosphate. sn-Glycero-3-phosphoethanolamine + H2O <=> Ethanolamine + sn-Glycerol 3-phosphate (R01470, EC 3.1.4.46). Catalysed by glycerophosphoryl diester phosphodiesterase: A9C19_17440, A9C19_08480.
- CDP-diacylglycerol => Phosphatidylglycerophosphate. CDP-diacylglycerol + sn-Glycerol 3-phosphate <=> CMP + Phosphatidylglycerophosphate (R01801, EC 2.7.8.5). Catalysed by CDP-diacylglycerol---glycerol-3-phosphate 3-phosphatidyltransferase: A9C19_10735.
- Phosphatidylglycerol => Cardiolipin. 2 Phosphatidylglycerol <=> Cardiolipin + Glycerol (R07390, EC 2.7.8.-). Catalysed by cardiolipin synthase A/B: A9C19_14855, A9C19_00445, A9C19_01980.

[Other genes on the map]
- A9C19_04220: phospholipase [K01048; EC 3.1.1.5]

[Modules complete in this genome]
- Phosphatidylcholine (PC) biosynthesis, PE => PC (M00091)
